# Pseudomonas aeruginosa AA2

Carbohydrate-active enzymes of this genome, by CAZy family (locus or protein name [GenBank protein]).
Taxonomy ID: 287
Lineage: cellular organisms; Bacteria; Pseudomonadati; Pseudomonadota; Gammaproteobacteria; Pseudomonadales; Pseudomonadaceae; Pseudomonas; group; Pseudomonas aeruginosa
Glycoside Hydrolases (GH) in 31 proteins; GlycosylTransferases (GT) in 44 proteins; Polysaccharide Lyases (PL) in 3 proteins; Carbohydrate Esterases (CE) in 4 proteins; Auxiliary Activitys (AA) in 1 proteins; Carbohydrate-Binding Modules (CBM) in 13 proteins

GH3 (2): HHA37_16825 (BglX) [QJH84287.1]; HHA37_09915 (NagZ) [QJH82930.1]
GH13 (4): HHA37_14615 [QJH83850.1]; HHA37_14670 [QJH83861.1]; HHA37_14450 (fragment) [QJH83817.1]; HHA37_14665 (TreS) [QJH83860.1]
GH17+GT2 (1): HHA37_19645 [QJH84846.1]
GH18+CBM12 (1): HHA37_13780 [QJH83683.1]
GH19 (1): HHA37_03230 [QJH81620.1]
GH23 (3): HHA37_10665 [QJH83079.1]; HHA37_06085 (MltF) [QJH82181.1]; HHA37_09840 [QJH82915.1]
GH23+CBM50+CBM50+CBM50 (1): HHA37_16365 [QJH84200.1]
GH37 (1): HHA37_13200 (TreA) [QJH83567.1]
GH39 (1): HHA37_14095 [QJH83746.1]
GH50 (1): HHA37_20325 [QJH84980.1]
GH73 (1): HHA37_20125 (FlgJ) [QJH84940.1]
GH77 (1): HHA37_14610 (MalQ) [QJH83849.1]
GH102 (1): HHA37_19350 [QJH84787.1]
GH103 (4): HHA37_04910 [QJH81947.1]; HHA37_19605 [QJH84838.1]; HHA37_23165 (MltB) [QJH85530.1]; HHA37_04870 (MltB) [QJH81939.1]
GH166+CE21 (1): HHA37_09615 [QJH82871.1]
GH186 (1): HHA37_26480 [QJH86172.1]
GHnc (3): HHA37_14130 [QJH83753.1]; HHA37_10165 (MltG) [QJH82980.1]; HHA37_04875 [QJH81940.1]
GT1 (1): HHA37_07435 [QJH82450.1]
GT2 (9): HHA37_19835 [QJH84882.1]; HHA37_26475 (MdoH) [QJH86171.1]; HHA37_20500 [QJH85015.1]; HHA37_07220 [QJH82407.1]; HHA37_26090 [QJH86094.1]; HHA37_22115 [QJH85327.1]; HHA37_25165 [QJH85912.1]; HHA37_14115 [QJH83750.1]; HHA37_07160 (ArnC) [QJH82395.1]
GT2+GT2 (1): HHA37_20045 [QJH84924.1]
GT4 (16): HHA37_28430 [QJH86553.1]; HHA37_28425 [QJH86552.1]; HHA37_14090 [QJH83745.1]; HHA37_21370 [QJH85182.1]; HHA37_28435 [QJH86554.1]; HHA37_28465 [QJH86560.1]; HHA37_28470 [QJH86561.1]; HHA37_09175 [QJH82792.1]; HHA37_26110 [QJH86098.1]; HHA37_22480 [QJH85394.1]; HHA37_14100 [QJH83747.1]; HHA37_09185 [QJH82794.1]; HHA37_08815 [QJH82721.1]; HHA37_26140 [QJH86104.1]; HHA37_14085 [QJH83744.1]; HHA37_09640 (PelF) [QJH82876.1]
GT5 (1): HHA37_14600 (GlgA) [QJH83847.1]
GT9 (2): HHA37_26145 (WaaC) [QJH86105.1]; HHA37_26150 (WaaF) [QJH86106.1]
GT19 (1): HHA37_06700 (LpxB) [QJH82304.1]
GT28 (1): HHA37_23000 (MurG) [QJH85498.1]
GT30 (1): HHA37_26030 [QJH86082.1]
GT35 (1): HHA37_14710 [QJH83869.1]
GT51 (3): HHA37_24550 (MrcB) [QJH85792.1]; HHA37_01955 (MtgA) [QJH81367.1]; HHA37_26315 [QJH86139.1]
GT83 (1): HHA37_07145 (ArnT) [QJH82392.1]
GT104 (1): HHA37_10735 (EarP) [QJH83092.1]
GT119 (2): HHA37_23005 (FtsW) [QJH85499.1]; HHA37_04865 (RodA) [QJH81938.1]
GT121 (1): HHA37_26085 [QJH86093.1]
GT133 (1): HHA37_09150 [QJH82787.1]
PL5 (1): HHA37_07190 [QJH82401.1]
PL7 (2): HHA37_19625 [QJH84842.1]; HHA37_16535 [QJH84229.1]
CE4 (1): HHA37_17905 (PuuE) [QJH84501.1]
CE9 (1): HHA37_06120 (NagA) [QJH82188.1]
CE11 (1): HHA37_22970 [QJH85492.1]
AA10+CBM73 (1): HHA37_21320 (CbpD) [QJH85172.1]
CBM48+GH13 (3): HHA37_14660 (GlgB) [QJH83859.1]; HHA37_14625 (GlgX) [QJH83852.1]; HHA37_14605 (TreZ) [QJH83848.1]
CBM50 (5): HHA37_00100 [QJH81002.1]; HHA37_25695 [QJH86017.1]; HHA37_06800 [QJH82324.1]; HHA37_27025 (LysM) [QJH86278.1]; HHA37_25820 [QJH86040.1]
CBMnc+CBM22 (1): HHA37_11150 [QJH83172.1]